Organism: Neomicrococcus aestuarii. Proteins placed by automatic annotation (unreviewed entries).

Sub-pathway: 3,4-dihydroxybenzoate from 3-dehydroquinate
Step 2 of 2: 3-dehydroshikimate dehydratase (EC 4.2.1.118). Genes: BHE16_08015 (A0A1L2ZP31)
  3-dehydroshikimate = 3,4-dihydroxybenzoate + H2O [RHEA:24848]

Pathway: 3,4-dihydroxybenzoate biosynthesis (aromatic compound metabolism) in Neomicrococcus aestuarii.
